TRNA-queuosine biosynthesis in Rahnella contaminans

Class: tRNA modification. Proteins placed by automatic annotation (unreviewed entries).

Member: preQ1 synthase (EC 1.7.1.13). Genes: queF (GW579_21525, A0A6M2BAI4)
  7-aminomethyl-7-carbaguanine + 2 NADP(+) = 7-cyano-7-carbaguanine + 2 NADPH + 3 H(+) [RHEA:13409]
Member: tRNA-guanosine(34) preQ1 transglycosylase (EC 2.4.2.29). Genes: tgt (GW579_12115, A0A6M2B3V6)
  7-aminomethyl-7-carbaguanine + guanosine(34) in tRNA = 7-aminomethyl-7-carbaguanosine(34) in tRNA + guanine [RHEA:24104]
Member: S-adenosylmethionine:tRNA ribosyltransferase-isomerase (EC 2.4.99.17). Genes: queA (GW579_12110, A0A6M2B6F2)
  7-aminomethyl-7-carbaguanosine(34) in tRNA + S-adenosyl-L-methionine = epoxyqueuosine(34) in tRNA + adenine + L-methionine + 2 H(+) [RHEA:32155]
Member: epoxyqueuosine reductase (EC 1.17.99.6). Genes: queH (GW579_02225, A0A6M2AZ75), queG (GW579_09400, A0A6M2B228)
  epoxyqueuosine(34) in tRNA + AH2 = queuosine(34) in tRNA + A + H2O [RHEA:32159]
